A KEGG organism pathway
Organism: Eriocheir sinensis (Chinese mitten crab) (Eukaryotes > Animals > other Arthropods > Crustaceans)
Projected from a reference pathway through KEGG orthologs, so not all of it need apply to this organism.

[Reaction sequence 1]
1. Tetrahydrofolate <=> 5,10-Methylenetetrahydrofolate. 5,10-Methylenetetrahydrofolate + Glycine + H2O <=> Tetrahydrofolate + L-Serine (R00945, EC 2.1.2.1). Catalysed by glycine hydroxymethyltransferase: 126981029, Shmt (126989011).
2. 5,10-Methylenetetrahydrofolate <=> 5,10-Methenyltetrahydrofolate. 5,10-Methylenetetrahydrofolate + NADP+ <=> 5,10-Methenyltetrahydrofolate + NADPH (R01220, EC 1.5.1.5). Catalysed by methylenetetrahydrofolate dehydrogenase (NADP+) / methenyltetrahydrofolate cyclohydrolase / formyltetrahydrofolate synthetase: pug (127009976). Alternatively: 5,10-Methylenetetrahydrofolate + NAD+ <=> 5,10-Methenyltetrahydrofolate + NADH (R01218, EC 1.5.1.15). Catalysed by methylenetetrahydrofolate dehydrogenase(NAD+) / 5,10-methenyltetrahydrofolate cyclohydrolase: Nmdmc (126985450).
3. 5,10-Methenyltetrahydrofolate <=> 10-Formyltetrahydrofolate. 5,10-Methenyltetrahydrofolate + H2O <=> 10-Formyltetrahydrofolate + H+ (R01655, EC 3.5.4.9). Catalysed by methylenetetrahydrofolate dehydrogenase (NADP+) / methenyltetrahydrofolate cyclohydrolase / formyltetrahydrofolate synthetase: pug; methylenetetrahydrofolate dehydrogenase(NAD+) / 5,10-methenyltetrahydrofolate cyclohydrolase: Nmdmc.
4. 10-Formyltetrahydrofolate <=> Tetrahydrofolate. Tetrahydrofolate + Formate + ATP <=> ADP + Orthophosphate + 10-Formyltetrahydrofolate (R00943, EC 6.3.4.3). Catalysed by methylenetetrahydrofolate dehydrogenase (NADP+) / methenyltetrahydrofolate cyclohydrolase / formyltetrahydrofolate synthetase: pug.

[Reaction sequence 2]
1. L-Methionine => S-Adenosyl-L-methionine. Orthophosphate + Diphosphate + S-Adenosyl-L-methionine <=> ATP + L-Methionine + H2O (R00177, EC 2.5.1.6). Catalysed by S-adenosylmethionine synthetase: Sam-S (127005182), 127008701.
2. S-Adenosyl-L-methionine => S-Adenosyl-L-homocysteine. S-Adenosyl-L-methionine + DNA cytosine <=> S-Adenosyl-L-homocysteine + 5-Methylcytosine in DNA (R04858, EC 2.1.1.37). Catalysed by DNA (cytosine-5)-methyltransferase 1: 127003541; DNA (cytosine-5)-methyltransferase 3: 126996927.
3. S-Adenosyl-L-homocysteine => L-Homocysteine. S-Adenosyl-L-homocysteine + H2O <=> Adenosine + L-Homocysteine (R00192, EC 3.13.2.1). Catalysed by adenosylhomocysteinase: Ahcy (127002678), 127008262.
4. L-Serine + L-Homocysteine => L-Cystathionine. L-Serine + L-Homocysteine <=> L-Cystathionine + H2O (R01290, EC 4.2.1.22). Catalysed by cystathionine beta-synthase: 127001693.

[Reaction sequence 3]
1. Betaine => N,N-Dimethylglycine. Betaine + L-Homocysteine <=> N,N-Dimethylglycine + L-Methionine (R02821, EC 2.1.1.5). Catalysed by betaine-homocysteine S-methyltransferase: 126997661, 126997662, 127008696.
2. N,N-Dimethylglycine => Sarcosine. N,N-Dimethylglycine + Tetrahydrofolate + Electron-transferring flavoprotein <=> Sarcosine + 5,10-Methylenetetrahydrofolate + Reduced electron-transferring flavoprotein (R01565, EC 1.5.8.4). Catalysed by dimethylglycine dehydrogenase: 127008694.
3. Sarcosine => Glycine. Sarcosine + Tetrahydrofolate + Electron-transferring flavoprotein <=> Glycine + 5,10-Methylenetetrahydrofolate + Reduced electron-transferring flavoprotein (R00611, EC 1.5.8.3). Catalysed by sarcosine dehydrogenase: 126981425, Sardh (126986885).

[Further reactions]
- L-Cystathionine => L-Cysteine. L-Cystathionine + H2O <=> L-Cysteine + Ammonia + 2-Oxobutanoate (R01001, EC 4.4.1.1). Catalysed by cystathionine gamma-lyase: Cth (127003586).
- Betaine aldehyde => Betaine. Betaine aldehyde + NAD+ + H2O <=> Betaine + NADH + 2 H+ (R02565, EC 1.2.1.8). Catalysed by aldehyde dehydrogenase family 7 member A1: Aldh7A1 (126981040).
- Betaine aldehyde => Betaine. Betaine aldehyde + NADP+ + H2O <=> Betaine + NADPH + 2 H+ (R02566, EC 1.2.1.8). Catalysed by aldehyde dehydrogenase family 7 member A1: Aldh7A1.
- 5-Methyltetrahydrofolate <=> Tetrahydrofolate. 5-Methyltetrahydrofolate + L-Homocysteine <=> Tetrahydrofolate + L-Methionine (R00946, EC 2.1.1.13). Catalysed by 5-methyltetrahydrofolate--homocysteine methyltransferase: 126998938.
- Tetrahydrofolate <=> 5,10-Methylenetetrahydrofolate. [Protein]-S8-aminomethyldihydrolipoyllysine + Tetrahydrofolate <=> Dihydrolipoylprotein + 5,10-Methylenetetrahydrofolate + Ammonia (R04125, EC 2.1.2.10). Catalysed by glycine cleavage system T protein (aminomethyltransferase): 127007010.
- 5,10-Methylenetetrahydrofolate => 5-Methyltetrahydrofolate. 5-Methyltetrahydrofolate + NADP+ <=> 5,10-Methylenetetrahydrofolate + NADPH + H+ (R01224, EC 1.5.1.53). Catalysed by methylenetetrahydrofolate reductase (NADPH): 127002737.
- 5,10-Methylenetetrahydrofolate <=> Dihydrofolate. dUMP + 5,10-Methylenetetrahydrofolate <=> Dihydrofolate + dTMP (R02101, EC 2.1.1.45). Catalysed by thymidylate synthase: 126999353.
- Dihydrofolate <=> Tetrahydrofolate. Tetrahydrofolate + NAD+ <=> Dihydrofolate + NADH + H+ (R00936, EC 1.5.1.3). Catalysed by dihydrofolate reductase: Dhfr (126981034).
- Dihydrofolate <=> Tetrahydrofolate. Tetrahydrofolate + NADP+ <=> Dihydrofolate + NADPH + H+ (R00939, EC 1.5.1.3). Catalysed by dihydrofolate reductase: Dhfr.
- 5,10-Methenyltetrahydrofolate => Folinic acid. Folinic acid <=> 5,10-Methenyltetrahydrofolate + H2O (R02300, EC 2.1.2.10). Catalysed by glycine cleavage system T protein (aminomethyltransferase): 127007010.
- Folinic acid => 5,10-Methenyltetrahydrofolate. ATP + Folinic acid + H+ <=> ADP + Orthophosphate + 5,10-Methenyltetrahydrofolate (R02301, EC 6.3.3.2). Catalysed by 5-formyltetrahydrofolate cyclo-ligase: Mthfs (126985554).
- 5,10-Methenyltetrahydrofolate <=> 5-Formiminotetrahydrofolate. 5-Formiminotetrahydrofolate + H+ <=> 5,10-Methenyltetrahydrofolate + Ammonia (R02302, EC 4.3.1.4). Catalysed by glutamate formiminotransferase / formiminotetrahydrofolate cyclodeaminase: 127005641.
- 5-Formiminotetrahydrofolate <=> Tetrahydrofolate. 5-Formiminotetrahydrofolate + L-Glutamate <=> Tetrahydrofolate + N-Formimino-L-glutamate (R02287, EC 2.1.2.5). Catalysed by glutamate formiminotransferase / formiminotetrahydrofolate cyclodeaminase: 127005641.
- 5,10-Methenyltetrahydrofolate => Tetrahydrofolate. 5'-Phosphoribosylglycinamide + 5,10-Methenyltetrahydrofolate + H2O <=> 5'-Phosphoribosyl-N-formylglycinamide + Tetrahydrofolate (R04326, EC 2.1.2.2). Catalysed by phosphoribosylamine--glycine ligase / phosphoribosylglycinamide formyltransferase / phosphoribosylformylglycinamidine cyclo-ligase: Gart (126985235).
- Folinic acid => Tetrahydrofolate. Folinic acid + L-Glutamate <=> Tetrahydrofolate + N-Formyl-L-glutamate (R03189, EC 2.1.2.5). Catalysed by glutamate formiminotransferase / formiminotetrahydrofolate cyclodeaminase: 127005641.
- 10-Formyltetrahydrofolate => Tetrahydrofolate. 10-Formyltetrahydrofolate + NADP+ + H2O <=> Tetrahydrofolate + CO2 + NADPH + H+ (R00941, EC 1.5.1.6). Catalysed by formyltetrahydrofolate dehydrogenase: 126987494.
- 10-Formyltetrahydrofolate <=> Tetrahydrofolate. 10-Formyltetrahydrofolate + 5'-Phosphoribosylglycinamide <=> Tetrahydrofolate + 5'-Phosphoribosyl-N-formylglycinamide (R04325, EC 2.1.2.2). Catalysed by phosphoribosylamine--glycine ligase / phosphoribosylglycinamide formyltransferase / phosphoribosylformylglycinamidine cyclo-ligase: Gart.
- 10-Formyltetrahydrofolate <=> Tetrahydrofolate. 10-Formyltetrahydrofolate + 1-(5'-Phosphoribosyl)-5-amino-4-imidazolecarboxamide <=> Tetrahydrofolate + 1-(5'-Phosphoribosyl)-5-formamido-4-imidazolecarboxamide (R04560, EC 2.1.2.3). Catalysed by phosphoribosylaminoimidazolecarboxamide formyltransferase / IMP cyclohydrolase: 126999424.
- Glycine + S-Adenosyl-L-methionine => Sarcosine + S-Adenosyl-L-homocysteine. S-Adenosyl-L-methionine + Glycine <=> S-Adenosyl-L-homocysteine + Sarcosine (R00367, EC 2.1.1.20). Catalysed by glycine N-methyltransferase: 126987890.
- L-Homocysteine => L-Methionine. S-Methyl-L-methionine + L-Homocysteine <=> 2 L-Methionine (R11063, EC 2.1.1.10). Catalysed by homocysteine S-methyltransferase: 126987256.
- Folate => Tetrahydrofolate. Tetrahydrofolate + 2 NAD+ <=> Folate + 2 NADH + 2 H+ (R00937, EC 1.5.1.3). Catalysed by dihydrofolate reductase: Dhfr.
- Folate => Tetrahydrofolate. Tetrahydrofolate + 2 NADP+ <=> Folate + 2 NADPH + 2 H+ (R00940, EC 1.5.1.3). Catalysed by dihydrofolate reductase: Dhfr.
- Folate <=> Dihydrofolate. Dihydrofolate + NAD+ <=> Folate + NADH + H+ (R02235, EC 1.5.1.3). Catalysed by dihydrofolate reductase: Dhfr.
- Folate <=> Dihydrofolate. Dihydrofolate + NADP+ <=> Folate + NADPH + H+ (R02236, EC 1.5.1.3). Catalysed by dihydrofolate reductase: Dhfr.

[Other genes on the map]
- 126996010: glycine dehydrogenase (decarboxylating), mitochondrial-like [K00281; EC 1.4.4.2]
- 126990517: dihydrolipoyl dehydrogenase, mitochondrial-like [K00382; EC 1.8.1.4]
- 126997310: dihydrolipoyl dehydrogenase, mitochondrial-like [K00382; EC 1.8.1.4]
- ppl (127007426): glycine cleavage system H protein, mitochondrial-like [K02437]

Name of this pathway: One carbon pool by folate - Eriocheir sinensis (Chinese mitten crab)
KEGG pathway esn00670
Class: Metabolism > Metabolism of cofactors and vitamins

[Modules complete in this genome]
- Methionine degradation (M00035)
- C1-unit interconversion, eukaryotes (M00141)
- Cysteine biosynthesis, homocysteine + serine => cysteine (M00338)
- Glycine cleavage system (M00621)
- Betaine metabolism, animals, betaine => glycine (M00974)
